Fatty acid beta-oxidation in Aequorivita aquimaris

Class: Lipid metabolism. Proteins placed by automatic annotation (unreviewed entries).

Member: 3-hydroxyacyl-CoA dehydrogenase (EC 1.1.1.35). Genes: LS48_06175 (A0A137RIQ2)
  a (3S)-3-hydroxyacyl-CoA + NAD(+) = a 3-oxoacyl-CoA + NADH + H(+) [RHEA:22432]
